Malonyl-CoA biosynthesis in Planococcus donghaensis

Class: Lipid metabolism. Proteins placed by automatic annotation (unreviewed entries).

Sub-pathway: malonyl-CoA from acetyl-CoA
Step 1 of 1: biotin carboxylase (EC 6.3.4.14). Genes: BCM40_08795 (A0A1C7EMD6)
  N(6)-biotinyl-L-lysyl-[protein] + hydrogencarbonate + ATP = N(6)-carboxybiotinyl-L-lysyl-[protein] + ADP + phosphate + H(+) [RHEA:13501]
Step 1 of 1: acetyl-CoA carboxytransferase (EC 2.1.3.15). Genes: accA (BCM40_09945, A0A1C7EJ70), accD (BCM40_09950, A0A1C7EK13)
  N(6)-carboxybiotinyl-L-lysyl-[protein] + acetyl-CoA = N(6)-biotinyl-L-lysyl-[protein] + malonyl-CoA [RHEA:54728]
